Pentose phosphate pathway - Paracoccus tegillarcae
KEGG pathway paro00030
Organism: Paracoccus tegillarcae (Prokaryotes > Bacteria > Alphaproteobacteria > Paracoccus)
Projected from a reference pathway through KEGG orthologs, so not all of it need apply to this organism.
Class: Metabolism > Carbohydrate metabolism

[Pentose phosphate pathway (Pentose phosphate cycle) (module M00004, complete in this genome)]
1. beta-D-Glucose 6-phosphate => D-Glucono-1,5-lactone 6-phosphate. beta-D-Glucose 6-phosphate + NADP+ <=> D-Glucono-1,5-lactone 6-phosphate + NADPH + H+ (R02736, EC 1.1.1.363, 1.1.1.49). Catalysed by glucose-6-phosphate 1-dehydrogenase: zwf (CUV01_12195). Alternatively: beta-D-Glucose 6-phosphate + NAD+ <=> D-Glucono-1,5-lactone 6-phosphate + NADH + H+ (R10907, EC 1.1.1.363). Catalysed by glucose-6-phosphate 1-dehydrogenase: zwf.
2. D-Glucono-1,5-lactone 6-phosphate => 6-Phospho-D-gluconate. D-Glucono-1,5-lactone 6-phosphate + H2O <=> 6-Phospho-D-gluconate (R02035, EC 3.1.1.31). Catalysed by 6-phosphogluconolactonase: pgl (CUV01_12200).
3. 6-Phospho-D-gluconate => D-Ribulose 5-phosphate. 6-Phospho-D-gluconate + NADP+ <=> D-Ribulose 5-phosphate + CO2 + NADPH + H+ (R01528, EC 1.1.1.44). Catalysed by 6-phosphogluconate dehydrogenase: CUV01_08635. Alternatively: 6-Phospho-D-gluconate + NAD+ <=> D-Ribulose 5-phosphate + CO2 + NADH + H+ (R10221, EC 1.1.1.343). Catalysed by 6-phosphogluconate dehydrogenase: CUV01_08635.
4. D-Ribulose 5-phosphate <=> D-Xylulose 5-phosphate (R01529, EC 5.1.3.1). Catalysed by ribulose-phosphate 3-epimerase: CUV01_07715.
5. From the product of step 3: D-Ribulose 5-phosphate <=> D-Ribose 5-phosphate. D-Ribose 5-phosphate <=> D-Ribulose 5-phosphate (R01056, EC 5.3.1.6). Catalysed by ribose 5-phosphate isomerase A: CUV01_13755.
6. D-Ribose 5-phosphate + D-Xylulose 5-phosphate <=> Sedoheptulose 7-phosphate + D-Glyceraldehyde 3-phosphate. Sedoheptulose 7-phosphate + D-Glyceraldehyde 3-phosphate <=> D-Ribose 5-phosphate + D-Xylulose 5-phosphate (R01641, EC 2.2.1.1). Catalysed by transketolase: CUV01_01445, CUV01_01450, CUV01_06065, CUV01_06070, tkt (CUV01_11940), CUV01_13155, CUV01_13160.
7. Sedoheptulose 7-phosphate + D-Glyceraldehyde 3-phosphate <=> D-Erythrose 4-phosphate + D-Fructose 6-phosphate (R08575, EC 2.2.1.2). Catalysed by transaldolase: fsa (CUV01_04870).
8. D-Erythrose 4-phosphate + D-Xylulose 5-phosphate <=> D-Fructose 6-phosphate + D-Glyceraldehyde 3-phosphate. D-Fructose 6-phosphate + D-Glyceraldehyde 3-phosphate <=> D-Erythrose 4-phosphate + D-Xylulose 5-phosphate (R01067, EC 2.2.1.1). Catalysed by transketolase: CUV01_01445, CUV01_01450, CUV01_06065, CUV01_06070, tkt, CUV01_13155, CUV01_13160.
9. D-Fructose 6-phosphate <=> alpha-D-Glucose 6-phosphate. alpha-D-Glucose 6-phosphate <=> D-Fructose 6-phosphate (R13199, EC 5.3.1.9). Catalysed by glucose-6-phosphate isomerase: CUV01_12205.
10. alpha-D-Glucose 6-phosphate <=> beta-D-Glucose 6-phosphate (R02739, EC 5.3.1.9). Catalysed by glucose-6-phosphate isomerase: CUV01_12205.

[Entner-Doudoroff pathway, glucose-6P => glyceraldehyde-3P + pyruvate (module M00008, complete in this genome)]
1. beta-D-Glucose 6-phosphate => D-Glucono-1,5-lactone 6-phosphate. Reaction R02736 (zwf), as in step 1 of module M00004.
2. D-Glucono-1,5-lactone 6-phosphate => 6-Phospho-D-gluconate. Reaction R02035 (pgl), as in step 2 of module M00004.
3. 6-Phospho-D-gluconate => 2-Dehydro-3-deoxy-6-phospho-D-gluconate. 6-Phospho-D-gluconate <=> 2-Dehydro-3-deoxy-6-phospho-D-gluconate + H2O (R02036, EC 4.2.1.12). Catalysed by phosphogluconate dehydratase: CUV01_12180.
4. 2-Dehydro-3-deoxy-6-phospho-D-gluconate <=> D-Glyceraldehyde 3-phosphate + Pyruvate (R05605, EC 4.1.2.14). Catalysed by 2-dehydro-3-deoxyphosphogluconate aldolase / (4S)-4-hydroxy-2-oxoglutarate aldolase: CUV01_17620.

[Further reactions]
D-Fructose 6-phosphate => D-Fructose 1,6-bisphosphate. ATP + D-Fructose 6-phosphate <=> ADP + D-Fructose 1,6-bisphosphate (R00756, EC 2.7.1.11). Catalysed by 6-phosphofructokinase 2: CUV01_05525.
D-Fructose 1,6-bisphosphate <=> D-Glyceraldehyde 3-phosphate. D-Fructose 1,6-bisphosphate <=> Glycerone phosphate + D-Glyceraldehyde 3-phosphate (R01068, EC 4.1.2.13). Catalysed by fructose-bisphosphate aldolase, class I: CUV01_17810.
D-Ribose 5-phosphate <=> 5-Phospho-alpha-D-ribose 1-diphosphate. ATP + D-Ribose 5-phosphate <=> AMP + 5-Phospho-alpha-D-ribose 1-diphosphate (R01049, EC 2.7.6.1). Catalysed by ribose-phosphate pyrophosphokinase: CUV01_17260.
2-Dehydro-3-deoxy-D-gluconate => 2-Dehydro-3-deoxy-6-phospho-D-gluconate. ATP + 2-Dehydro-3-deoxy-D-gluconate <=> ADP + 2-Dehydro-3-deoxy-6-phospho-D-gluconate (R01541, EC 2.7.1.45). Catalysed by 2-dehydro-3-deoxygluconokinase: CUV01_16310.
D-Fructose 1,6-bisphosphate => D-Fructose 6-phosphate. D-Fructose 1,6-bisphosphate + H2O <=> D-Fructose 6-phosphate + Orthophosphate (R00762, EC 3.1.3.11). Catalysed by fructose-1,6-bisphosphatase II / sedoheptulose-1,7-bisphosphatase: glpX (CUV01_14070).
alpha-D-Glucose 6-phosphate <=> beta-D-Fructose 6-phosphate (R02740, EC 5.3.1.9). Catalysed by glucose-6-phosphate isomerase: CUV01_12205.
D-Glycerate => 2-Phospho-D-glycerate. D-Glycerate + ATP <=> 2-Phospho-D-glycerate + ADP (R08572, EC 2.7.1.165). Catalysed by glycerate 2-kinase: CUV01_11410.
D-Glucono-1,5-lactone => D-Gluconic acid. D-Glucono-1,5-lactone + H2O <=> D-Gluconic acid (R01519, EC 3.1.1.17). Catalysed by gluconolactonase: CUV01_09025.
D-Ribose <=> D-Ribose 5-phosphate. ATP + D-Ribose <=> ADP + D-Ribose 5-phosphate (R01051, EC 2.7.1.15). Catalysed by ribokinase: CUV01_08895.
alpha-D-Ribose 1-phosphate <=> D-Ribose 5-phosphate (R01057, EC 5.4.2.2, 5.4.2.7). Catalysed by phosphoglucomutase: CUV01_08745; phosphopentomutase: CUV01_17040.
2-Deoxy-D-ribose 1-phosphate <=> 2-Deoxy-D-ribose 5-phosphate (R02749, EC 5.4.2.7). Catalysed by phosphopentomutase: CUV01_17040.
2-Deoxy-D-ribose 5-phosphate <=> D-Glyceraldehyde 3-phosphate. 2-Deoxy-D-ribose 5-phosphate <=> D-Glyceraldehyde 3-phosphate + Acetaldehyde (R01066, EC 4.1.2.4). Catalysed by deoxyribose-phosphate aldolase: deoC (CUV01_02915).
Deoxyribose <=> 2-Deoxy-D-ribose 5-phosphate. 2-Deoxy-D-ribose 5-phosphate + ADP <=> Deoxyribose + ATP (R02750, EC 2.7.1.15). Catalysed by ribokinase: CUV01_08895.

[Modules complete in this genome]
Glucuronate degradation, glucuronate => pyruvate + glyceraldehyde-3P (M00061)
Pentose phosphate pathway (Pentose phosphate cycle) (M00004)
PRPP biosynthesis, ribose-5P => PRPP (M00005)
Pentose phosphate pathway, oxidative phase, glucose-6P => ribulose-5P (M00006)
Pentose phosphate pathway, non-oxidative phase, fructose-6P => ribose-5P (M00007)
Entner-Doudoroff pathway, glucose-6P => glyceraldehyde-3P + pyruvate (M00008)
